Pathway: Thiamine metabolism - Planococcus halotolerans
KEGG pathway play00730
Organism: Planococcus halotolerans (Prokaryotes > Bacteria > Bacilli > Planococcus)
Genes are placed on KEGG's reference pathway by orthology. The organism may not use every step.
Only part of this genome's gene assignments is listed here.
Class: Metabolism > Metabolism of cofactors and vitamins

Thiamine salvage pathway, HMP/HET => TMP (module M00899, complete in this genome):
1) 5-(2-Hydroxyethyl)-4-methylthiazole => 4-Methyl-5-(2-phosphooxyethyl)thiazole. ATP + 5-(2-Hydroxyethyl)-4-methylthiazole <=> ADP + 4-Methyl-5-(2-phosphooxyethyl)thiazole (R04448, EC 2.7.1.50). Catalysed by hydroxyethylthiazole kinase: thiM (DNR44_003960).
2) New starting compound: 4-Amino-5-hydroxymethyl-2-methylpyrimidine => 4-Amino-2-methyl-5-(phosphooxymethyl)pyrimidine. ATP + 4-Amino-5-hydroxymethyl-2-methylpyrimidine <=> ADP + 4-Amino-2-methyl-5-(phosphooxymethyl)pyrimidine (R03471, EC 2.7.1.49). Catalysed by hydroxymethylpyrimidine/phosphomethylpyrimidine kinase: thiD (DNR44_003965).
3) 4-Amino-2-methyl-5-(phosphooxymethyl)pyrimidine => 4-Amino-5-hydroxymethyl-2-methylpyrimidine diphosphate. ATP + 4-Amino-2-methyl-5-(phosphooxymethyl)pyrimidine <=> ADP + 4-Amino-5-hydroxymethyl-2-methylpyrimidine diphosphate (R04509, EC 2.7.4.7). Catalysed by hydroxymethylpyrimidine/phosphomethylpyrimidine kinase: thiD.
4) 4-Amino-5-hydroxymethyl-2-methylpyrimidine diphosphate + 4-Methyl-5-(2-phosphooxyethyl)thiazole => Thiamin monophosphate. 4-Amino-5-hydroxymethyl-2-methylpyrimidine diphosphate + 4-Methyl-5-(2-phosphooxyethyl)thiazole <=> Diphosphate + Thiamin monophosphate (R03223, EC 2.5.1.3). Catalysed by thiamine-phosphate pyrophosphorylase: DNR44_003970.

Further reactions:
Adenylyl-[sulfur-carrier protein] => Thiocarboxy-[sulfur-carrier protein]. [Enzyme]-S-sulfanylcysteine + Adenylyl-[sulfur-carrier protein] + Reduced acceptor <=> AMP + Thiocarboxy-[sulfur-carrier protein] + [Enzyme]-cysteine + Acceptor (R07461, EC 2.8.1.4). Catalysed by tRNA uracil 4-sulfurtransferase: thiI (DNR44_014220).
4-Amino-5-hydroxymethyl-2-methylpyrimidine diphosphate + 2-(2-Carboxy-4-methylthiazol-5-yl)ethyl phosphate => Thiamin monophosphate. 4-Amino-5-hydroxymethyl-2-methylpyrimidine diphosphate + 2-(2-Carboxy-4-methylthiazol-5-yl)ethyl phosphate <=> Thiamin monophosphate + Diphosphate + CO2 (R10712, EC 2.5.1.3). Catalysed by thiamine-phosphate pyrophosphorylase: DNR44_003970.
Thiamin monophosphate => Thiamine. Thiamin monophosphate + H2O <=> Thiamine + Orthophosphate (R02135, EC 3.1.3.1, 3.1.3.100). Catalysed by alkaline phosphatase: DNR44_005155, DNR44_016990; ribosome biogenesis GTPase / thiamine phosphate phosphatase: rsgA (DNR44_010355), rsgA (DNR44_015505).
Thiamine => Thiamin diphosphate. ATP + Thiamine <=> AMP + Thiamin diphosphate (R00619, EC 2.7.6.2). Catalysed by thiamine pyrophosphokinase: DNR44_010365.
Thiamin diphosphate => Thiamin monophosphate. Thiamin diphosphate + H2O <=> Thiamin monophosphate + Orthophosphate (R00615, EC 3.6.1.-). Catalysed by ribosome biogenesis GTPase / thiamine phosphate phosphatase: rsgA.
Thiamin diphosphate => Thiamin triphosphate. Thiamin diphosphate + ADP <=> Thiamin triphosphate + AMP (R11319, EC 2.7.4.3). Catalysed by adenylate kinase: DNR44_002900.
Thiamine => 4-Amino-5-hydroxymethyl-2-methylpyrimidine + 5-(2-Hydroxyethyl)-4-methylthiazole. Thiamine + H2O <=> 4-Amino-5-hydroxymethyl-2-methylpyrimidine + 5-(2-Hydroxyethyl)-4-methylthiazole + H+ (R02133, EC 3.5.99.2). Catalysed by thiaminase (transcriptional activator TenA): tenA (DNR44_003955).
4-Amino-5-aminomethyl-2-methylpyrimidine => 4-Amino-5-hydroxymethyl-2-methylpyrimidine. 4-Amino-5-aminomethyl-2-methylpyrimidine + H2O <=> 4-Amino-5-hydroxymethyl-2-methylpyrimidine + Ammonia (R09993, EC 3.5.99.2). Catalysed by thiaminase (transcriptional activator TenA): tenA.
D-Glyceraldehyde 3-phosphate + Pyruvate => 1-Deoxy-D-xylulose 5-phosphate. Pyruvate + D-Glyceraldehyde 3-phosphate <=> 1-Deoxy-D-xylulose 5-phosphate + CO2 (R05636, EC 2.2.1.7). Catalysed by 1-deoxy-D-xylulose-5-phosphate synthase: DNR44_012775.
[Enzyme]-cysteine + L-Cysteine => [Enzyme]-S-sulfanylcysteine. [Enzyme]-cysteine + L-Cysteine <=> [Enzyme]-S-sulfanylcysteine + L-Alanine (R07460, EC 2.8.1.7). Catalysed by cysteine desulfurase: DNR44_011860, DNR44_013320, DNR44_014225.

Modules complete in this genome:
Thiamine salvage pathway, HMP/HET => TMP (M00899)
